DNA replication in Xylaria flabelliformis

Class: Genetic information processing. Proteins placed by automatic annotation (unreviewed entries).

Member: ribonucleoside-diphosphate reductase (EC 1.17.4.1). Genes: FHL15_004418 (A0A553I368)
  a 2'-deoxyribonucleoside 5'-diphosphate + [thioredoxin]-disulfide + H2O = a ribonucleoside 5'-diphosphate + [thioredoxin]-dithiol [RHEA:23252]
